Organism: Lacibacter sediminis S13-6-22, genome GCF_014168535.1 (Bacteroidota); 8 of 12 orthologous groups of one pathway present.

- MoaA, GTP 3',8-cyclase MoaA (COG2896; EC 4.1.99.22): H4075_RS08515 (WP_182805922.1, 326 aa)
- MoaC, Molybdenum cofactor biosynthesis enzyme MoaC (COG0315; EC 4.6.1.17): H4075_RS08655 (WP_182805967.1, 303 aa)
- MoaE, Molybdopterin synthase catalytic subunit MoaE (COG0314; EC 2.8.1.12): H4075_RS08650 (WP_182805965.1, 146 aa)
- MoaD, Molybdopterin synthase sulfur carrier subunit MoaD (COG1977; EC 2.8.1.12): H4075_RS08640 (WP_182805961.1, 83 aa)
- MobA, Molybdopterin-guanine dinucleotide biosynthesis protein A (COG0746; EC 2.7.7.77): H4075_RS08500 (WP_182805918.1, 194 aa)
- ThiF, Molybdopterin biosynthesis adenylyltransferase (COG0476; EC 2.7.7.80): H4075_RS08645 (WP_182805963.1, 374 aa)
- MoeA, Molybdopterin Mo-transferase (COG0303; EC 2.10.1.1): H4075_RS08630 (WP_182805957.1, 392 aa)
- MoaB, Molybdopterin adenylyltransferase MoaB/MogA (COG0521; EC 2.7.7.75): H4075_RS08655 (WP_182805967.1, 303 aa)
Not found in this genome: ModA (COG0725), ModB (COG4149), ModC (COG4148), MobB (COG1763)

Pathway or system: Molybdopterin biosynthesis.
